Organism: Panicum hallii
Source: MapMan bin assignment (PLAZA 5.0)

Genes assigned to this bin (5):
Pahal.4G067200 Pahal.5G145100 Pahal.8G036200 Pahal.9G190700 Pahal.9G190800

MapMan bin: Protein homeostasis > proteolysis > serine-type peptidase activities > S28-class serine carboxypeptidase
Identifier: 19.4.2.7
Parent bin: Protein homeostasis > proteolysis > serine-type peptidase activities
